Malonyl-CoA biosynthesis in Pseudomonas trivialis

Class: Lipid metabolism. Proteins placed by automatic annotation (unreviewed entries).

Sub-pathway: malonyl-CoA from acetyl-CoA
Step 1 of 1: biotin carboxylase (EC 6.3.4.14). Genes: AA957_10985 (A0A0H5A9D0)
  N(6)-biotinyl-L-lysyl-[protein] + hydrogencarbonate + ATP = N(6)-carboxybiotinyl-L-lysyl-[protein] + ADP + phosphate + H(+) [RHEA:13501]
Step 1 of 1: acetyl-CoA carboxytransferase (EC 2.1.3.15). Genes: accA (AA957_07675, A0A0H5A519), accD (AA957_23715, A0A0H5ACZ1)
  N(6)-carboxybiotinyl-L-lysyl-[protein] + acetyl-CoA = N(6)-biotinyl-L-lysyl-[protein] + malonyl-CoA [RHEA:54728]
